Predicted complex FBLN5-LTBP4
Organism: Homo sapiens
Complex Portal accession: CPX-15652

Components:
- LTBP4 (Latent-transforming growth factor beta-binding protein 4, UniProt Q8N2S1)
- FBLN5 (Fibulin-5, UniProt Q9UBX5)

hu.MAP: huMAP3_01610.1
Evidence: machine learning method evidence used in automatic assertion (ECO:0008004)